Purine metabolism - Mycobacterium mantenii
KEGG pathway mman00230
Organism: Mycobacterium mantenii (Prokaryotes > Bacteria > Actinomycetota > Mycobacterium)
Genes are placed on KEGG's reference pathway by orthology. The organism may not use every step.
Class: Metabolism > Nucleotide metabolism

[De novo purine biosynthesis, PRPP + glutamine => IMP (module M00048, complete in this genome)]
(1) 5-Phospho-alpha-D-ribose 1-diphosphate + L-Glutamine => 5-Phosphoribosylamine. 5-Phosphoribosylamine + Diphosphate + L-Glutamate <=> L-Glutamine + 5-Phospho-alpha-D-ribose 1-diphosphate + H2O (R01072, EC 2.4.2.14). Catalysed by amidophosphoribosyltransferase: purF (MMAN_49550).
(2) 5-Phosphoribosylamine => 5'-Phosphoribosylglycinamide. ATP + 5-Phosphoribosylamine + Glycine <=> ADP + Orthophosphate + 5'-Phosphoribosylglycinamide (R04144, EC 6.3.4.13). Catalysed by phosphoribosylamine---glycine ligase: purD (MMAN_49100).
(3) 5'-Phosphoribosylglycinamide => 5'-Phosphoribosyl-N-formylglycinamide. 10-Formyltetrahydrofolate + 5'-Phosphoribosylglycinamide <=> Tetrahydrofolate + 5'-Phosphoribosyl-N-formylglycinamide (R04325, EC 2.1.2.2). Catalysed by phosphoribosylglycinamide formyltransferase 1: purN (MMAN_52860). Alternatively: Formate + ATP + 5'-Phosphoribosylglycinamide <=> ADP + Orthophosphate + 5'-Phosphoribosyl-N-formylglycinamide (R06974, EC 6.3.1.21). Catalysed by phosphoribosylglycinamide formyltransferase 2: purT (MMAN_35010).
(4) 5'-Phosphoribosyl-N-formylglycinamide => 2-(Formamido)-N1-(5'-phosphoribosyl)acetamidine. ATP + 5'-Phosphoribosyl-N-formylglycinamide + L-Glutamine + H2O <=> ADP + Orthophosphate + 2-(Formamido)-N1-(5'-phosphoribosyl)acetamidine + L-Glutamate (R04463, EC 6.3.5.3). Catalysed by phosphoribosylformylglycinamidine synthase subunit PurS: purS (MMAN_49270); phosphoribosylformylglycinamidine synthase subunit PurQ / glutaminase: purQ (MMAN_49280); phosphoribosylformylglycinamidine synthase subunit PurL: purL (MMAN_49510).
(5) 2-(Formamido)-N1-(5'-phosphoribosyl)acetamidine => Aminoimidazole ribotide. ATP + 2-(Formamido)-N1-(5'-phosphoribosyl)acetamidine <=> ADP + Orthophosphate + Aminoimidazole ribotide (R04208, EC 6.3.3.1). Catalysed by phosphoribosylformylglycinamidine cyclo-ligase: purM (MMAN_49560).
(6) Aminoimidazole ribotide => 5-Carboxyamino-1-(5-phospho-D-ribosyl)imidazole. ATP + Aminoimidazole ribotide + HCO3- <=> ADP + Orthophosphate + 5-Carboxyamino-1-(5-phospho-D-ribosyl)imidazole (R07404, EC 6.3.4.18). Catalysed by 5-(carboxyamino)imidazole ribonucleotide synthase: purK (MMAN_29150).
(7) 5-Carboxyamino-1-(5-phospho-D-ribosyl)imidazole <=> 1-(5-Phospho-D-ribosyl)-5-amino-4-imidazolecarboxylate (R07405, EC 5.4.99.18). Catalysed by 5-(carboxyamino)imidazole ribonucleotide mutase: purE (MMAN_29140).
(8) 1-(5-Phospho-D-ribosyl)-5-amino-4-imidazolecarboxylate <=> 1-(5'-Phosphoribosyl)-5-amino-4-(N-succinocarboxamide)-imidazole. ATP + 1-(5-Phospho-D-ribosyl)-5-amino-4-imidazolecarboxylate + L-Aspartate <=> ADP + Orthophosphate + 1-(5'-Phosphoribosyl)-5-amino-4-(N-succinocarboxamide)-imidazole (R04591, EC 6.3.2.6). Catalysed by phosphoribosylaminoimidazole-succinocarboxamide synthase: purC (MMAN_49190).
(9) 1-(5'-Phosphoribosyl)-5-amino-4-(N-succinocarboxamide)-imidazole <=> 1-(5'-Phosphoribosyl)-5-amino-4-imidazolecarboxamide. 1-(5'-Phosphoribosyl)-5-amino-4-(N-succinocarboxamide)-imidazole <=> Fumarate + 1-(5'-Phosphoribosyl)-5-amino-4-imidazolecarboxamide (R04559, EC 4.3.2.2). Catalysed by adenylosuccinate lyase: purB (MMAN_49150).
(10) 1-(5'-Phosphoribosyl)-5-amino-4-imidazolecarboxamide => 1-(5'-Phosphoribosyl)-5-formamido-4-imidazolecarboxamide. 10-Formyltetrahydrofolate + 1-(5'-Phosphoribosyl)-5-amino-4-imidazolecarboxamide <=> Tetrahydrofolate + 1-(5'-Phosphoribosyl)-5-formamido-4-imidazolecarboxamide (R04560, EC 2.1.2.3). Catalysed by phosphoribosylaminoimidazolecarboxamide formyltransferase / IMP cyclohydrolase: purH (MMAN_52870).
(11) 1-(5'-Phosphoribosyl)-5-formamido-4-imidazolecarboxamide <=> IMP. IMP + H2O <=> 1-(5'-Phosphoribosyl)-5-formamido-4-imidazolecarboxamide (R01127, EC 3.5.4.10). Catalysed by phosphoribosylaminoimidazolecarboxamide formyltransferase / IMP cyclohydrolase: purH.

[Guanine ribonucleotide biosynthesis, IMP => GDP,GTP (module M00050, complete in this genome)]
(1) IMP => Xanthosine 5'-phosphate. IMP + NAD+ + H2O <=> Xanthosine 5'-phosphate + NADH + H+ (R01130, EC 1.1.1.205). Catalysed by IMP dehydrogenase: MMAN_30360, guaB (MMAN_30370).
(2) Xanthosine 5'-phosphate => GMP. ATP + Xanthosine 5'-phosphate + Ammonia <=> AMP + Diphosphate + GMP (R01230, EC 6.3.5.2). Catalysed by GMP synthase (glutamine-hydrolysing): guaA (MMAN_30230). Alternatively: ATP + Xanthosine 5'-phosphate + L-Glutamine + H2O <=> AMP + Diphosphate + GMP + L-Glutamate (R01231, EC 6.3.5.2). Catalysed by GMP synthase (glutamine-hydrolysing): guaA.
(3) GMP <=> GDP. ATP + GMP <=> ADP + GDP (R00332, EC 2.7.4.8). Catalysed by guanylate kinase: gmk (MMAN_06190).
(4) GDP <=> GTP. ATP + GDP <=> ADP + GTP (R00330, EC 2.7.4.6). Catalysed by nucleoside-diphosphate kinase: ndk (MMAN_23790).

[Adenine ribonucleotide biosynthesis, IMP => ADP,ATP (module M00049, complete in this genome)]
(1) IMP => N6-(1,2-Dicarboxyethyl)-AMP. GTP + IMP + L-Aspartate <=> GDP + Orthophosphate + N6-(1,2-Dicarboxyethyl)-AMP (R01135, EC 6.3.4.4). Catalysed by adenylosuccinate synthase: purA (MMAN_35030).
(2) N6-(1,2-Dicarboxyethyl)-AMP => AMP. N6-(1,2-Dicarboxyethyl)-AMP <=> Fumarate + AMP (R01083, EC 4.3.2.2). Catalysed by adenylosuccinate lyase: purB.
(3) AMP <=> ADP. ATP + AMP <=> 2 ADP (R00127, EC 2.7.4.3). Catalysed by adenylate kinase: adk (MMAN_31370).
(4) ADP <=> ATP. ATP + NDP <=> ADP + Nucleoside triphosphate (R00331, EC 2.7.4.6). Catalysed by nucleoside-diphosphate kinase: ndk.

[Deoxyribonucleotide biosynthesis, ADP/GDP/CDP/UDP => dATP/dGTP/dCTP/dUTP (module M00053, complete in this genome)]
(1) ADP => dADP. dADP + Thioredoxin disulfide + H2O <=> Thioredoxin + ADP (R02017, EC 1.17.4.1). Catalysed by ribonucleoside-diphosphate reductase alpha chain: MMAN_00030, nrdZ (MMAN_26670), MMAN_57880; ribonucleoside-diphosphate reductase beta chain: nrdF2_1 (MMAN_00100), MMAN_36590, nrdF2_2 (MMAN_57940).
(2) dADP <=> dATP. ATP + dADP <=> ADP + dATP (R01137, EC 2.7.4.6). Catalysed by nucleoside-diphosphate kinase: ndk.
(3) New starting compound: GDP => dGDP. dGDP + Thioredoxin disulfide + H2O <=> GDP + Thioredoxin (R02019, EC 1.17.4.1). Catalysed by ribonucleoside-diphosphate reductase alpha chain: MMAN_00030, nrdZ, MMAN_57880; ribonucleoside-diphosphate reductase beta chain: nrdF2_1, MMAN_36590, nrdF2_2.
(4) dGDP <=> dGTP. ATP + dGDP <=> ADP + dGTP (R01857, EC 2.7.4.6). Catalysed by nucleoside-diphosphate kinase: ndk.
(5) New starting compound: CDP => dCDP. dCDP + Thioredoxin disulfide + H2O <=> Thioredoxin + CDP (R02024, EC 1.17.4.1). Catalysed by ribonucleoside-diphosphate reductase alpha chain: MMAN_00030, nrdZ, MMAN_57880; ribonucleoside-diphosphate reductase beta chain: nrdF2_1, MMAN_36590, nrdF2_2.
(6) dCDP => dCTP. ATP + dCDP <=> ADP + dCTP (R02326, EC 2.7.4.6). Catalysed by nucleoside-diphosphate kinase: ndk.
(7) New starting compound: UDP => dUDP. dUDP + Thioredoxin disulfide + H2O <=> Thioredoxin + UDP (R02018, EC 1.17.4.1). Catalysed by ribonucleoside-diphosphate reductase alpha chain: MMAN_00030, nrdZ, MMAN_57880; ribonucleoside-diphosphate reductase beta chain: nrdF2_1, MMAN_36590, nrdF2_2.
(8) dUDP => dUTP. ATP + dUDP <=> ADP + dUTP (R02331, EC 2.7.4.6). Catalysed by nucleoside-diphosphate kinase: ndk.

[Further reactions]
* Adenosine => Inosine. Adenosine + H2O <=> Inosine + Ammonia (R01560, EC 3.5.4.4). Catalysed by adenosine deaminase: add (MMAN_29690); purine-nucleoside/S-methyl-5'-thioadenosine phosphorylase / adenosine deaminase: MMAN_16840.
* Inosine <=> Hypoxanthine. Inosine + Orthophosphate <=> Hypoxanthine + alpha-D-Ribose 1-phosphate (R01863, EC 2.4.2.1). Catalysed by purine-nucleoside phosphorylase: punA (MMAN_29600); purine-nucleoside/S-methyl-5'-thioadenosine phosphorylase / adenosine deaminase: MMAN_16840.
* Guanosine <=> Guanine. Guanosine + Orthophosphate <=> Guanine + alpha-D-Ribose 1-phosphate (R02147, EC 2.4.2.1). Catalysed by purine-nucleoside phosphorylase: punA; purine-nucleoside/S-methyl-5'-thioadenosine phosphorylase / adenosine deaminase: MMAN_16840.
* D-Ribose 5-phosphate => 5-Phospho-alpha-D-ribose 1-diphosphate. ATP + D-Ribose 5-phosphate <=> AMP + 5-Phospho-alpha-D-ribose 1-diphosphate (R01049, EC 2.7.6.1). Catalysed by ribose-phosphate pyrophosphokinase: MMAN_26940, prs (MMAN_53750).
* 1-(5'-Phosphoribosyl)-5-amino-4-imidazolecarboxamide <=> 5-Amino-4-imidazolecarboxyamide. 1-(5'-Phosphoribosyl)-5-amino-4-imidazolecarboxamide + Diphosphate <=> 5-Amino-4-imidazolecarboxyamide + 5-Phospho-alpha-D-ribose 1-diphosphate (R04378, EC 2.4.2.7). Catalysed by adenine phosphoribosyltransferase: apt (MMAN_05450).
* Hypoxanthine => IMP. IMP + Diphosphate <=> Hypoxanthine + 5-Phospho-alpha-D-ribose 1-diphosphate (R01132, EC 2.4.2.8). Catalysed by hypoxanthine phosphoribosyltransferase: hpt (MMAN_47350).
* Adenine <=> Deoxyadenosine. Deoxyadenosine + Orthophosphate <=> Adenine + 2-Deoxy-D-ribose 1-phosphate (R02557, EC 2.4.2.1). Catalysed by purine-nucleoside phosphorylase: punA.
* dAMP <=> dADP. ATP + dAMP <=> ADP + dADP (R01547, EC 2.7.4.3). Catalysed by adenylate kinase: adk.
* Deoxyadenosine => Deoxyinosine. Deoxyadenosine + H2O <=> Deoxyinosine + Ammonia (R02556, EC 3.5.4.4). Catalysed by adenosine deaminase: add.
* Deoxyinosine <=> Hypoxanthine. Deoxyinosine + Orthophosphate <=> Hypoxanthine + 2-Deoxy-D-ribose 1-phosphate (R02748, EC 2.4.2.1). Catalysed by purine-nucleoside phosphorylase: punA.
* AMP <=> Adenine. AMP + Diphosphate <=> Adenine + 5-Phospho-alpha-D-ribose 1-diphosphate (R00190, EC 2.4.2.7). Catalysed by adenine phosphoribosyltransferase: apt.
* Inosine => Hypoxanthine. Inosine + H2O <=> Hypoxanthine + D-Ribose (R01770, EC 3.2.2.1). Catalysed by purine nucleosidase: MMAN_30170.
* Adenosine <=> AMP. ATP + Adenosine <=> ADP + AMP (R00185, EC 2.7.1.20). Catalysed by adenosine kinase: adoK (MMAN_17340).
* Adenosine => Adenine. Adenosine + H2O <=> Adenine + D-Ribose (R01245, EC 3.2.2.1). Catalysed by purine nucleosidase: MMAN_30170.
* Adenosine <=> Adenine. Adenosine + Orthophosphate <=> Adenine + alpha-D-Ribose 1-phosphate (R01561, EC 2.4.2.1). Catalysed by purine-nucleoside phosphorylase: punA; purine-nucleoside/S-methyl-5'-thioadenosine phosphorylase / adenosine deaminase: MMAN_16840.
* Xanthine => Xanthosine 5'-phosphate. Xanthosine 5'-phosphate + Diphosphate <=> Xanthine + 5-Phospho-alpha-D-ribose 1-diphosphate (R02142, EC 2.4.2.8). Catalysed by hypoxanthine phosphoribosyltransferase: hpt.
* Xanthosine => Xanthine. Xanthosine + H2O <=> Xanthine + D-Ribose (R02143, EC 3.2.2.1). Catalysed by purine nucleosidase: MMAN_30170.
* Xanthosine <=> Xanthine. Xanthosine + Orthophosphate <=> Xanthine + alpha-D-Ribose 1-phosphate (R02297, EC 2.4.2.1). Catalysed by purine-nucleoside phosphorylase: punA.
* Urea => HCO3- + Ammonia. Urea + 2 H2O <=> HCO3- + 2 Ammonia (R13420, EC 3.5.1.5). Catalysed by urease subunit alpha: ureC (MMAN_11900); urease subunit beta: ureB (MMAN_11890); urease subunit gamma: ureA (MMAN_11880).
* ADP => P1,P4-Bis(5'-adenosyl)tetraphosphate. ADP + ATP <=> Orthophosphate + P1,P4-Bis(5'-adenosyl)tetraphosphate (R00126, EC 2.7.7.53). Catalysed by ATP adenylyltransferase: MMAN_05190.
* ATP => AMP. ATP + H2O <=> AMP + Diphosphate (R00087, EC 3.6.1.9). Catalysed by nucleoside triphosphate diphosphatase: mazG (MMAN_53800).
* ATP => 3',5'-Cyclic AMP. ATP <=> 3',5'-Cyclic AMP + Diphosphate (R00089, EC 4.6.1.1). Catalysed by adenylate cyclase: cya (MMAN_08580), MMAN_26520, MMAN_47220, MMAN_54510.
* GMP => IMP. IMP + Ammonia + NADP+ <=> GMP + NADPH + H+ (R01134, EC 1.7.1.7). Catalysed by GMP reductase: MMAN_11830.
* Guanosine => Guanine. Guanosine + H2O <=> Guanine + D-Ribose (R01677, EC 3.2.2.1). Catalysed by purine nucleosidase: MMAN_30170.
* Guanine => GMP. GMP + Diphosphate <=> Guanine + 5-Phospho-alpha-D-ribose 1-diphosphate (R01229, EC 2.4.2.8). Catalysed by hypoxanthine phosphoribosyltransferase: hpt.
* dGTP => dGMP. dGTP + H2O <=> dGMP + Diphosphate (R01855, EC 3.6.1.-). Catalysed by XTP/dITP diphosphohydrolase: MMAN_25470.
* dGMP <=> dGDP. ATP + dGMP <=> ADP + dGDP (R02090, EC 2.7.4.8). Catalysed by guanylate kinase: gmk.
* N6-Succino-2-amino-2'-deoxyadenylate => dZMP. N6-Succino-2-amino-2'-deoxyadenylate <=> dZMP + Fumarate (R12851, EC 4.3.2.2). Catalysed by adenylosuccinate lyase: purB.
* dZMP => dZDP. dZMP + ATP <=> dZDP + ADP (R12852, EC 2.7.4.8). Catalysed by guanylate kinase: gmk.
* dZDP => dZTP. dZDP + ATP <=> dZTP + ADP (R12853, EC 2.7.4.6). Catalysed by nucleoside-diphosphate kinase: ndk.
* Deoxyguanosine <=> Guanine. Deoxyguanosine + Orthophosphate <=> Guanine + 2-Deoxy-D-ribose 1-phosphate (R01969, EC 2.4.2.1). Catalysed by purine-nucleoside phosphorylase: punA.
* dGTP => Deoxyguanosine. dGTP + H2O <=> Deoxyguanosine + Triphosphate (R01856, EC 3.1.5.1). Catalysed by dGTPase: dgt (MMAN_20320).
* GTP => GMP. GTP + H2O <=> GMP + Diphosphate (R00426, EC 3.6.1.9). Catalysed by nucleoside triphosphate diphosphatase: mazG.
* GTP => Guanosine 3'-diphosphate 5'-triphosphate. ATP + GTP <=> AMP + Guanosine 3'-diphosphate 5'-triphosphate (R00429, EC 2.7.6.5). Catalysed by GTP diphosphokinase / guanosine-3',5'-bis(diphosphate) 3'-diphosphatase: relA (MMAN_05460).
* Guanosine 3'-diphosphate 5'-triphosphate <=> Guanosine 3',5'-bis(diphosphate). Guanosine 3'-diphosphate 5'-triphosphate + H2O <=> Guanosine 3',5'-bis(diphosphate) + Orthophosphate (R03409, EC 3.6.1.11, 3.6.1.40). Catalysed by exopolyphosphatase / guanosine-5'-triphosphate,3'-diphosphate pyrophosphatase: MMAN_33720, MMAN_53850.
* Guanosine 3',5'-bis(diphosphate) <=> GDP. Guanosine 3',5'-bis(diphosphate) + H2O <=> GDP + Diphosphate (R00336, EC 3.1.7.2). Catalysed by GTP diphosphokinase / guanosine-3',5'-bis(diphosphate) 3'-diphosphatase: relA.
* GTP => 3',5'-Cyclic GMP. GTP <=> 3',5'-Cyclic GMP + Diphosphate (R00434, EC 4.6.1.1). Catalysed by adenylate cyclase: cya, MMAN_26520, MMAN_47220, MMAN_54510.
* IDP <=> ITP. ATP + IDP <=> ADP + ITP (R00722, EC 2.7.4.6). Catalysed by nucleoside-diphosphate kinase: ndk.
* ITP => IMP. ITP + H2O <=> IMP + Diphosphate (R00720, EC 3.6.1.66). Catalysed by XTP/dITP diphosphohydrolase: MMAN_25470; nucleoside triphosphate diphosphatase: mazG.
* alpha-D-Ribose 1-phosphate <=> D-Ribose 5-phosphate (R01057, EC 5.4.2.2). Catalysed by phosphoglucomutase: pgmA (MMAN_57190).
* XTP => Xanthosine 5'-phosphate. XTP + H2O <=> Xanthosine 5'-phosphate + Diphosphate (R02720, EC 3.6.1.66). Catalysed by XTP/dITP diphosphohydrolase: MMAN_25470.
* dIDP <=> dITP. ATP + dIDP <=> ADP + dITP (R03530, EC 2.7.4.6). Catalysed by nucleoside-diphosphate kinase: ndk.
* dITP => 2'-Deoxyinosine 5'-phosphate. dITP + H2O <=> 2'-Deoxyinosine 5'-phosphate + Diphosphate (R03531, EC 3.6.1.66). Catalysed by XTP/dITP diphosphohydrolase: MMAN_25470.
* Sulfate => Adenylyl sulfate. ATP + Sulfate <=> Diphosphate + Adenylyl sulfate (R00529, EC 2.7.7.4). Catalysed by bifunctional enzyme CysN/CysC: cysNC (MMAN_26310); sulfate adenylyltransferase subunit 2: cysD (MMAN_26320); sulfate adenylyltransferase: MMAN_27690.
* Adenylyl sulfate => 3'-Phosphoadenylyl sulfate. ATP + Adenylyl sulfate <=> ADP + 3'-Phosphoadenylyl sulfate (R00509, EC 2.7.1.25). Catalysed by adenylylsulfate kinase: cysC (MMAN_27700); bifunctional enzyme CysN/CysC: cysNC.
* Adenylyl sulfate => P1,P4-Bis(5'-adenosyl)tetraphosphate. Adenylyl sulfate + ATP <=> Sulfate + P1,P4-Bis(5'-adenosyl)tetraphosphate (R01618, EC 2.7.7.53). Catalysed by ATP adenylyltransferase: MMAN_05190.

[Modules complete in this genome]
* De novo purine biosynthesis, PRPP + glutamine => IMP (M00048)
* Adenine ribonucleotide biosynthesis, IMP => ADP,ATP (M00049)
* Guanine ribonucleotide biosynthesis, IMP => GDP,GTP (M00050)
* Deoxyribonucleotide biosynthesis, ADP/GDP/CDP/UDP => dATP/dGTP/dCTP/dUTP (M00053)
* PRPP biosynthesis, ribose-5P => PRPP (M00005)
